Target: Marchf7
Organism: Mus musculus (translated from human by orthology)
Identifier: Q9WV66
Protein name: E3 ubiquitin-protein ligase MARCHF7

Regulation collected from pathway and interaction resources:
1. Usp7 activates Marchf7 [BioGRID, HPRD, Lit-BM-17, SPIKE; PMID 27302477, 16713569, 18410486, 23105109]
2. Usp9x activates Marchf7 [SPIKE; PMID 18410486]
3. Ar (Androgen receptor) regulates transcription of Marchf7 [HTRIdb; PMID 20610535]
4. Foxp3 (Forkhead box protein P3) induces transcription of Marchf7 [ExTRI, NTNU.Curated; PMID 17632414]
5. Binding partners, no direction known: Mapre1 [HINT, HuRI, IntAct; PMID 35271311, 32296183]; Tgfbr2 [BioGRID, HINT; PMID 29794480, 33961781, 34591642]; Ube2k [HINT, HuRI, Lit-BM-17; PMID 16868077, 18410486, 19549727]; Ube2n [HINT, Lit-BM-17; PMID 18410486, 24905733, 19549727]